Organism: Corynebacterium kroppenstedtii DSM 44385. Proteins placed by automatic annotation (unreviewed entries).

Sub-pathway: L-histidine from 5-phospho-alpha-D-ribose 1-diphosphate
Step 2 of 9: phosphoribosyl-ATP diphosphatase (EC 3.6.1.31). Genes: hisE2 (ckrop_0917, C4LIL6)
  1-(5-phospho-beta-D-ribosyl)-ATP + H2O = 1-(5-phospho-beta-D-ribosyl)-5'-AMP + diphosphate + H(+) [RHEA:22828]
Step 4 of 9: 1-(5-phosphoribosyl)-5-[(5-phosphoribosylamino)methylideneamino]imidazole-4-carboxamide isomerase (EC 5.3.1.16). Genes: hisA (ckrop_0791, C4LI92)
  1-(5-phospho-beta-D-ribosyl)-5-[(5-phospho-beta-D-ribosylamino)methylideneamino]imidazole-4-carboxamide = 5-[(5-phospho-1-deoxy-D-ribulos-1-ylimino)methylamino]-1-(5-phospho-beta-D-ribosyl)imidazole-4-carboxamide [RHEA:15469]
Step 5 of 9: imidazole glycerol-phosphate synthase (EC 4.3.2.10); glutaminase (EC 3.5.1.2). Genes: hisH (ckrop_0790, C4LI91)
  5-[(5-phospho-1-deoxy-D-ribulos-1-ylimino)methylamino]-1-(5-phospho-beta-D-ribosyl)imidazole-4-carboxamide + L-glutamine = D-erythro-1-(imidazol-4-yl)glycerol 3-phosphate + 5-amino-1-(5-phospho-beta-D-ribosyl)imidazole-4-carboxamide + L-glutamate + H(+) [RHEA:24793]
  L-glutamine + H2O = L-glutamate + NH4(+) [RHEA:15889]
Step 5 of 9: imidazole glycerol-phosphate synthase (EC 4.3.2.10); phosphoribosyl-AMP cyclohydrolase (EC 3.5.4.19); phosphoribosyl-ATP diphosphatase (EC 3.6.1.31). Genes: trpE (ckrop_0793, C4LI94)
  5-[(5-phospho-1-deoxy-D-ribulos-1-ylimino)methylamino]-1-(5-phospho-beta-D-ribosyl)imidazole-4-carboxamide + L-glutamine = D-erythro-1-(imidazol-4-yl)glycerol 3-phosphate + 5-amino-1-(5-phospho-beta-D-ribosyl)imidazole-4-carboxamide + L-glutamate + H(+) [RHEA:24793]
  1-(5-phospho-beta-D-ribosyl)-5'-AMP + H2O = 1-(5-phospho-beta-D-ribosyl)-5-[(5-phospho-beta-D-ribosylamino)methylideneamino]imidazole-4-carboxamide [RHEA:20049]
  1-(5-phospho-beta-D-ribosyl)-ATP + H2O = 1-(5-phospho-beta-D-ribosyl)-5'-AMP + diphosphate + H(+) [RHEA:22828]
Step 6 of 9: imidazoleglycerol-phosphate dehydratase (EC 4.2.1.19). Genes: hisB (ckrop_0789, C4LI90)
  D-erythro-1-(imidazol-4-yl)glycerol 3-phosphate = 3-(imidazol-4-yl)-2-oxopropyl phosphate + H2O [RHEA:11040]
Step 7 of 9: histidinol-phosphate transaminase (EC 2.6.1.9). Genes: hisC (ckrop_0788, C4LI89)
  L-histidinol phosphate + 2-oxoglutarate = 3-(imidazol-4-yl)-2-oxopropyl phosphate + L-glutamate [RHEA:23744]
Step 8 of 9: histidinol-phosphatase (EC 3.1.3.15). Genes: ckrop_1443 (C4LK26)
  L-histidinol phosphate + H2O = L-histidinol + phosphate [RHEA:14465]
Step 9 of 9: histidinol dehydrogenase (EC 1.1.1.23). Genes: hisD (ckrop_0787, C4LI88)
  L-histidinol + 2 NAD(+) + H2O = L-histidine + 2 NADH + 3 H(+) [RHEA:20641]

Pathway: L-histidine biosynthesis (amino-acid biosynthesis) in Corynebacterium kroppenstedtii DSM 44385.
